Ascorbate and aldarate metabolism - Devosia oryziradicis
KEGG pathway doy00053
Organism: Devosia oryziradicis (Prokaryotes > Bacteria > Alphaproteobacteria > Devosia)
Genes are placed on KEGG's reference pathway by orthology. The organism may not use every step.
Class: Metabolism > Carbohydrate metabolism

## UDP-GlcA/GalA biosynthesis, UDP-Glc => UDP-GlcA => UDP-GalA (module M00999, complete in this genome)
(1) UDP-glucose => UDP-glucuronate. UDP-glucose + H2O + 2 NAD+ <=> UDP-glucuronate + 2 NADH + 2 H+ (R00286, EC 1.1.1.22). Catalysed by UDPglucose 6-dehydrogenase: JI749_13445.
(2) UDP-glucuronate <=> UDP-D-galacturonate (R01385, EC 5.1.3.6). Catalysed by UDP-glucuronate 4-epimerase: JI749_10445.

## Further reactions
  L-Gulonate <=> L-Gulono-1,4-lactone. L-Gulono-1,4-lactone + H2O <=> L-Gulonate (R02933, EC 3.1.1.17). Catalysed by gluconolactonase: JI749_05025.
  L-Galactose => L-Galactono-1,4-lactone. L-Galactose + NAD+ <=> L-Galactono-1,4-lactone + NADH + H+ (R07675, EC 1.1.1.122). Catalysed by D-threo-aldose 1-dehydrogenase: JI749_09855.
  D-Glucuronolactone <=> D-Glucarate. D-Glucuronolactone + NAD+ + 2 H2O <=> D-Glucarate + NADH + H+ (R02957, EC 1.2.1.3). Catalysed by aldehyde dehydrogenase (NAD+): JI749_00110.
  5-Dehydro-4-deoxy-D-glucarate <=> 2,5-Dioxopentanoate. 5-Dehydro-4-deoxy-D-glucarate <=> 2,5-Dioxopentanoate + H2O + CO2 (R02279, EC 4.2.1.41). Catalysed by 5-dehydro-4-deoxyglucarate dehydratase: kdgD (JI749_00370).
  2,5-Dioxopentanoate <=> 2-Oxoglutarate. 2,5-Dioxopentanoate + NADP+ + H2O <=> 2-Oxoglutarate + NADPH + H+ (R00264, EC 1.2.1.3). Catalysed by aldehyde dehydrogenase (NAD+): JI749_00110.
  D-Galacturonate => D-Galactaro-1,5-lactone. D-Galacturonate + NAD+ <=> D-Galactaro-1,5-lactone + NADH + H+ (R10841, EC 1.1.1.203). Catalysed by uronate dehydrogenase: JI749_00365.

## Modules complete in this genome
  UDP-GlcA/GalA biosynthesis, UDP-Glc => UDP-GlcA => UDP-GalA (M00999)
